DTTP biosynthesis in Notothenia coriiceps

Class: Pyrimidine metabolism. Proteins placed by automatic annotation (unreviewed entries).

Member: thymidylate synthase (EC 2.1.1.45). Genes: tyms (A0A6I9PBV0)
  dUMP + (6R)-5,10-methylene-5,6,7,8-tetrahydrofolate = 7,8-dihydrofolate + dTMP [RHEA:12104]
